Pitalicum (Penicillium-GEMs): Transport
Organism: Penicillium italicum
150 reactions and 107 genes.
The model file names no subsystems; reactions are grouped by the subsystem or pathway that their identifiers have in BiGG, VMH, KEGG or MetaCyc, so a group may be only a fragment of its pathway.

- keto-D-fructose [CCO-EXTRACELLULAR] <-> keto-D-fructose [CCO-CYTOSOL]. D-fruktose permease, encoded by KGO69483.1 or KGO75012.1.
- Fe(II)-nicotianamine [CCO-EXTRACELLULAR] -> Fe(II)-nicotianamine [CCO-CYTOSOL]. no name ENZRXN-15041, encoded by KGO69687.1.
- octanoyl-CoA [CCO-CYTOSOL] <-> octanoyl-CoA [CCO-PERI-BAC]. octanoyl-CoA peroxisomal permease, encoded by KGO74009.1.
- O-acetylcarnitine [CCO-CYTOSOL] + L-carnitine [CCO-MIT-LUM] -> L-carnitine [CCO-CYTOSOL] + O-acetylcarnitine [CCO-MIT-LUM]. acetylcarnitine/carnitine mitochondrial shuttle, encoded by KGO74217.1.
- an O-acyl-L-carnitine [CCO-CYTOSOL] + L-carnitine [CCO-MIT-LUM] <-> an O-acyl-L-carnitine [CCO-MIT-LUM] + L-carnitine [CCO-CYTOSOL]. propionylcarnitine/carnitine mitochondrial shuttle, encoded by KGO74217.1.
- 6-trans-tridecenoyl-CoA [CCO-CYTOSOL] <-> 6-trans-tridecenoyl-CoA [CCO-PERI-BAC]. tridecanoyl-CoA peroxisomal permease, encoded by KGO74009.1.
- L-carnitine [CCO-MIT-LUM] + hexanoylcarnitine [CCO-CYTOSOL] -> hexanoylcarnitine [CCO-MIT-LUM] + L-carnitine [CCO-CYTOSOL]. hexanoylcarnitine/carnitine mitochondrial shuttle, encoded by KGO74217.1.
- xanthine [CCO-PERI-BAC] + H+ [CCO-PERI-BAC] -> xanthine [CCO-CYTOSOL] + H+ [CCO-CYTOSOL]. transport of xanthine, encoded by KGO67934.1.
- phosphate [CCO-CYTOSOL] <-> phosphate [CCO-MIT-LUM]. phosphate mitochondrial permease, encoded by KGO71227.1.
- butyrylcarnitine [CCO-CYTOSOL] + L-carnitine [CCO-MIT-LUM] -> L-carnitine [CCO-CYTOSOL] + butyrylcarnitine [CCO-MIT-LUM]. butyrylcarnitine/carnitine mitochondrial shuttle, encoded by KGO74217.1.
- heptanoyl-CoA [CCO-CYTOSOL] <-> heptanoyl-CoA [CCO-PERI-BAC]. heptanoyl-CoA peroxisomal permease, encoded by KGO74009.1.
- L-leucine [CCO-CYTOSOL] <-> L-leucine [CCO-EXTRACELLULAR]. L-leucine permease, encoded by KGO73163.1 or KGO73791.1.
- myo-inositol [CCO-EXTRACELLULAR] <-> myo-inositol [CCO-CYTOSOL]. myo-inositol permease, encoded by KGO76956.1.
- ubiquinone [CCO-MIT-LUM] + NADPH [CCO-CYTOSOL] -> NADP+ [CCO-CYTOSOL] + an ubiquinol [CCO-MIT-LUM]. NADPH dehydrogenase (quinone), encoded by KGO73383.1.
- heptadecanoyl-CoA [CCO-CYTOSOL] <-> heptadecanoyl-CoA [CCO-PERI-BAC]. heptadecanoyl-CoA peroxisomal permease, encoded by KGO74009.1.
- L-tyrosine [CCO-EXTRACELLULAR] <-> L-tyrosine [CCO-CYTOSOL]. L-tyrosine permease, encoded by KGO73163.1 or KGO73791.1.
- adenine [CCO-PERI-BAC] -> adenine [CCO-CYTOSOL]. transport of adenine, encoded by KGO78183.1.
- adenine [CCO-CYTOSOL] <-> adenine [CCO-EXTRACELLULAR]. adenine permease, encoded by KGO76860.1.
- inosine [CCO-PERI-BAC] + H+ [CCO-PERI-BAC] -> inosine [CCO-CYTOSOL] + H+ [CCO-CYTOSOL]. no name ENZRXN0-7489, encoded by KGO73329.1.
- palmitoyl-CoA [CCO-CYTOSOL] <-> palmitoyl-CoA [CCO-PERI-BAC]. palmitoyl-CoA peroxisomal permease, encoded by KGO74009.1.
- phosphate [CCO-MIT-LUM] + 4 H+ [CCO-MIT-IMEM] + ADP [CCO-MIT-LUM] <-> ATP [CCO-MIT-LUM] + 3 H+ [CCO-MIT-LUM] + Water mitochondrion [CCO-MIT-LUM]. no name ENZRXN0-7818, encoded by KGO63581.1 or KGO78295.1.
- decanoyl-CoA [CCO-CYTOSOL] <-> decanoyl-CoA [CCO-PERI-BAC]. decanoyl-CoA peroxisomal permease, encoded by KGO74009.1.
- L-alanine [CCO-EXTRACELLULAR] <-> L-alanine [CCO-CYTOSOL]. L-alanine permease, encoded by KGO73163.1 or KGO73791.1.
- Na+ [CCO-IN] -> Na+ [CCO-OUT]. no name ENZRXN-16040, encoded by KGO63587.1 or KGO64399.1 or KGO74984.1.
- nitrate [CCO-EXTRACELLULAR] <-> nitrate [CCO-CYTOSOL]. nitrate permease, encoded by KGO68240.1.
- (S)-malate [CCO-CYTOSOL] + phosphate [CCO-MIT-LUM] <-> (S)-malate [CCO-MIT-LUM] + phosphate [CCO-CYTOSOL]. phosphate/malate mitochondrial shuttle, encoded by KGO72144.1.
- (S)-malate [CCO-CYTOSOL] + citrate [CCO-MIT-LUM] <-> (S)-malate [CCO-MIT-LUM] + citrate [CCO-CYTOSOL]. citrate/malate mitochondrial shuttle, encoded by KGO65463.1.
- citrate [CCO-CYTOSOL] + D-threo-isocitrate [CCO-MIT-LUM] <-> citrate [CCO-MIT-LUM] + D-threo-isocitrate [CCO-CYTOSOL]. citrate/isocitrate mitochondrial shuttle, encoded by KGO65463.1.
- succinate [CCO-MIT-LUM] + (S)-malate [CCO-CYTOSOL] <-> succinate [CCO-CYTOSOL] + (S)-malate [CCO-MIT-LUM]. malate/succinate mitochondrial shuttle, encoded by KGO72144.1.
- phosphate [CCO-MIT-LUM] + succinate [CCO-CYTOSOL] -> phosphate [CCO-CYTOSOL] + succinate [CCO-MIT-LUM]. phosphate/succinate mitochondrial shuttle, encoded by KGO72144.1.
- succinate [CCO-MIT-LUM] + a ubiquinone [CCO-MIT-IMEM] -> an ubiquinol [CCO-MIT-IMEM] + fumarate [CCO-MIT-LUM]. no name SUCCINATE-OXN-ENZRXN, encoded by KGO78205.1.
- fumarate [CCO-MIT-LUM] + succinate [CCO-CYTOSOL] -> succinate [CCO-MIT-LUM] + fumarate [CCO-CYTOSOL]. succinate/fumarate mitochondrial shuttle, encoded by KGO74298.1.
- fumarate [CCO-CYTOSOL] + FADH2 [CCO-MIT-LUM] -> succinate [CCO-CYTOSOL] + FAD [CCO-MIT-LUM]. succinate:(acceptor) oxidoreductase, encoded by KGO78321.1.
- succinate [CCO-CYTOSOL] + a ubiquinone [CCO-PM-BAC-NEG] -> an ubiquinol [CCO-PM-BAC-NEG] + fumarate [CCO-CYTOSOL]. no name SUCCINATE-OXN-ENZRXN, encoded by KGO78205.1.
- an electron-transfer quinone [CCO-MIT-IMEM] + succinate [CCO-MIT-LUM] -> an electron-transfer quinol [CCO-MIT-IMEM] + fumarate [CCO-MIT-LUM]. no name ENZRXN-24874, encoded by KGO64078.1.
- O2 mitochondrial [CCO-MIT-LUM] + an ubiquinol [CCO-MIT-IMEM] -> 2 Water mitochondrion [CCO-MIT-LUM] + a ubiquinone [CCO-MIT-IMEM]. no name ENZRXN-10521, encoded by KGO74848.1.
- H+ [CCO-MIT-LUM] + NADH [CCO-MIT-LUM] + a ubiquinone [CCO-MIT-IMEM] -> NAD+ [CCO-MIT-LUM] + an ubiquinol [CCO-MIT-IMEM]. no name ENZRXN-21733, encoded by KGO70465.1.
- ammonia [CCO-CYTOSOL] <-> ammonia [CCO-EXTRACELLULAR]. ammonium permease, encoded by KGO72291.1.
- L-carnitine [CCO-MIT-LUM] + pentadecanoylcarnitine [CCO-CYTOSOL] -> L-carnitine [CCO-CYTOSOL] + pentadecanoylcarnitine [CCO-MIT-LUM]. pentadecanoylcarnitine/carnitine mitochondrial shuttle, encoded by KGO74217.1.
- thiamine [CCO-CYTOSOL] <-> thiamine [CCO-EXTRACELLULAR]. thiamin permease, encoded by KGO75249.1.
- H+ [CCO-PERI-BAC] + 2'-deoxyadenosine [CCO-PERI-BAC] -> H+ [CCO-CYTOSOL] + 2'-deoxyadenosine [CCO-CYTOSOL]. no name TRANS-ENZRXN-108C, encoded by KGO73329.1.
- N-acetyl-beta-neuraminate [CCO-PERI-BAC] + H+ [CCO-PERI-BAC] -> N-acetyl-beta-neuraminate [CCO-CYTOSOL] + H+ [CCO-CYTOSOL]. no name ENZRXN-22536, encoded by KGO75871.1.
- guanine [CCO-CYTOSOL] <-> guanine [CCO-EXTRACELLULAR]. guanine permease, encoded by KGO76860.1.
- beta-D-glucopyranose [CCO-EXTRACELLULAR] <-> beta-D-glucopyranose [CCO-CYTOSOL]. beta-D-glucose permease, encoded by KGO69483.1 or KGO75012.1.
- H+ [CCO-PERI-BAC] + L-lysine [CCO-PERI-BAC] -> H+ [CCO-CYTOSOL] + L-lysine [CCO-CYTOSOL]. no name TRANS-ENZRXN-58, encoded by KGO69618.1 or KGO73791.1 or KGO73985.1 or KGO76398.1 or KGO77496.1.
- L-lysine [CCO-CYTOSOL] <-> L-lysine [CCO-EXTRACELLULAR]. L-lysine permease, encoded by KGO73163.1 or KGO73791.1.
- H+ [CCO-CYTOSOL] + NADPH [CCO-CYTOSOL] + an electron-transfer quinone [CCO-PM-BAC-NEG] -> NADP+ [CCO-CYTOSOL] + an electron-transfer quinol [CCO-PM-BAC-NEG]. no name ENZRXN0-246, encoded by KGO71146.1.
- a beta-D glucan [CCO-CYTOSOL] + H2O [CCO-CYTOSOL] + ATP [CCO-CYTOSOL] <-> a beta-D glucan [CCO-EXTRACELLULAR] + ADP [CCO-CYTOSOL] + phosphate [CCO-CYTOSOL]. no name _3.6.3.42-RXN, encoded by KGO71896.1 or KGO73433.1 or KGO78229.1.
- L-aspartate [CCO-EXTRACELLULAR] <-> L-aspartate [CCO-CYTOSOL]. L-aspartate permease, encoded by KGO73163.1 or KGO73791.1.
- hexanoyl-CoA [CCO-CYTOSOL] <-> hexanoyl-CoA [CCO-PERI-BAC]. hexanoyl-CoA peroxisomal permease, encoded by KGO74009.1.
- alpha,alpha-trehalose [CCO-CYTOSOL] <-> alpha,alpha-trehalose [CCO-EXTRACELLULAR]. trehalose permease, encoded by KGO76997.1.
- tridecanoylcarnitine [CCO-CYTOSOL] + L-carnitine [CCO-MIT-LUM] -> L-carnitine [CCO-CYTOSOL] + tridecanoylcarnitine [CCO-MIT-LUM]. tridecanoylcarnitine/carnitine mitochondrial shuttle, encoded by KGO74217.1.
- glycine [CCO-CYTOSOL] <-> glycine [CCO-EXTRACELLULAR]. glycine permease, encoded by KGO73163.1 or KGO73791.1.
- ATP [CCO-CYTOSOL] + H2O [CCO-CYTOSOL] + L-aspartate [CCO-PERI-BAC] -> H+ [CCO-CYTOSOL] + L-aspartate [CCO-CYTOSOL] + phosphate [CCO-CYTOSOL] + ADP [CCO-CYTOSOL]. no name ENZRXN0-6363, encoded by KGO67820.1 or KGO70414.1 or KGO76333.1.
- icosanoyl-CoA [CCO-CYTOSOL] <-> icosanoyl-CoA [CCO-PERI-BAC]. icosanoyl-CoA peroxisomal permease, encoded by KGO74009.1.
- L-carnitine [CCO-MIT-LUM] + decanoylcarnitine [CCO-CYTOSOL] -> decanoylcarnitine [CCO-MIT-LUM] + L-carnitine [CCO-CYTOSOL]. decanoylcarnitine/carnitine mitochondrial shuttle, encoded by KGO74217.1.
- pentanoylcarnitine [CCO-CYTOSOL] + L-carnitine [CCO-MIT-LUM] -> pentanoylcarnitine [CCO-MIT-LUM] + L-carnitine [CCO-CYTOSOL]. pentanoylcarnitine/carnitine mitochondrial shuttle, encoded by KGO74217.1.
- L-methionine [CCO-EXTRACELLULAR] <-> L-methionine [CCO-CYTOSOL]. L-methionine permease, encoded by KGO73163.1 or KGO73791.1.
- urea [CCO-CYTOSOL] <-> urea [CCO-PERI-BAC]. urea peroxosomal permease, encoded by KGO75391.1.
- oxaloacetate [CCO-CYTOSOL] <-> oxaloacetate [CCO-MIT-LUM]. oxaloacetate mitochondrial permease, encoded by KGO74423.1.
- 2 protoporphyrinogen IX [CCO-CYTOSOL] + 3 O2 mitochondrial [CCO-MIT-LUM] -> 2 protoporphyrin IX [CCO-MIT-LUM] + 6 Water mitochondrion [CCO-MIT-LUM]. protoporphyrinogen-IX:oxygen oxidoreductase, encoded by KGO69622.1 or KGO69623.1.
- (S)-2-hydroxybutanoate [CCO-CYTOSOL] + an electron-transfer quinone [CCO-PM-BAC-NEG] -> an electron-transfer quinol [CCO-PM-BAC-NEG] + 2-oxobutanoate [CCO-CYTOSOL]. no name ENZRXN0-8160, encoded by KGO74196.1.
- H+ [CCO-MIT-LUM] + Fe+2 mit [CCO-MIT-LUM] <-> H+ [CCO-CYTOSOL] + Fe2+ [CCO-CYTOSOL]. Transport of Fe2, no gene assigned.
- lauroyl-CoA [CCO-CYTOSOL] <-> lauroyl-CoA [CCO-PERI-BAC]. lauroyl-CoA peroxisomal permease, encoded by KGO74009.1.
- adenosine [CCO-PERI-BAC] + H+ [CCO-PERI-BAC] -> H+ [CCO-CYTOSOL] + adenosine [CCO-CYTOSOL]. no name TRANS-ENZRXN-108, encoded by KGO73329.1.
- glucose [CCO-CHLOR-STR] -> glucose [CCO-CYTOSOL]. no name ENZRXN-21545, encoded by KGO64457.1 or KGO67694.1 or KGO67990.1 or KGO69273.1 or KGO69771.1 or KGO72670.1 or KGO73501.1 or KGO77427.1.
- L-asparagine [CCO-EXTRACELLULAR] <-> L-asparagine [CCO-CYTOSOL]. L-asparagine permease, encoded by KGO73163.1 or KGO73791.1.
- L-carnitine [CCO-MIT-LUM] + myristoylcarnitine [CCO-CYTOSOL] -> myristoylcarnitine [CCO-MIT-LUM] + L-carnitine [CCO-CYTOSOL]. myristoylcarnitine/carnitine mitochondrial shuttle, encoded by KGO74217.1.
- L-tryptophan [CCO-EXTRACELLULAR] <-> L-tryptophan [CCO-CYTOSOL]. L-tryptophan permease, encoded by KGO73163.1 or KGO73791.1.
- an electron-transfer quinone [CCO-PM-BAC-NEG] + sn-glycerol 3-phosphate [CCO-CYTOSOL] -> glycerone phosphate [CCO-CYTOSOL] + an electron-transfer quinol [CCO-PM-BAC-NEG]. no name ENZRXN-10502, encoded by KGO74538.1 or KGO74539.1.
- L-arabinose [CCO-PERI-BAC] + H+ [CCO-PERI-BAC] -> H+ [CCO-CYTOSOL] + L-arabinose [CCO-CYTOSOL]. no name TRANS-ENZRXN-10, encoded by KGO63812.1 or KGO66012.1 or KGO66509.1 or KGO67736.1 or KGO68311.1 or KGO68435.1 or KGO68786.1 or KGO72691.1 or KGO73202.1 or KGO76956.1.
- uridine [CCO-PERI-BAC] + H+ [CCO-PERI-BAC] -> H+ [CCO-CYTOSOL] + uridine [CCO-CYTOSOL]. no name TRANS-ENZRXN-108I, encoded by KGO73329.1.
- uridine [CCO-CYTOSOL] <-> uridine [CCO-EXTRACELLULAR]. uridine permease, encoded by KGO75249.1.
- an alpha factor [CCO-CYTOSOL] + ATP [CCO-CYTOSOL] + H2O [CCO-CYTOSOL] <-> an alpha factor [CCO-EXTRACELLULAR] + ADP [CCO-CYTOSOL] + phosphate [CCO-CYTOSOL]. no name _3.6.3.48-RXN, encoded by KGO71700.1.
- D-mannose [CCO-EXTRACELLULAR] -> D-mannose [CCO-CYTOSOL]. D-mannose permease, encoded by KGO69483.1 or KGO75012.1.
- 4-aminobutanoate [CCO-CYTOSOL] <-> 4-aminobutanoate [CCO-EXTRACELLULAR]. gaba permease, encoded by KGO69524.1 or KGO75842.1.
- beta-D-cellobiose [CCO-EXTRACELLULAR] <-> beta-D-cellobiose [CCO-CYTOSOL]. cellobiose permease, encoded by KGO76997.1.
- 2'-deoxycytidine [CCO-PERI-BAC] + H+ [CCO-PERI-BAC] -> 2'-deoxycytidine [CCO-CYTOSOL] + H+ [CCO-CYTOSOL]. no name TRANS-ENZRXN-108D, encoded by KGO73329.1.
- H+ [CCO-PERI-BAC] + N-acetylneuraminate [CCO-PERI-BAC] -> H+ [CCO-CYTOSOL] + N-acetylneuraminate [CCO-CYTOSOL]. Transport of N-acetylneuraminate, encoded by KGO75871.1.
- heptanoylcarnitine [CCO-CYTOSOL] + L-carnitine [CCO-MIT-LUM] -> heptanoylcarnitine [CCO-MIT-LUM] + L-carnitine [CCO-CYTOSOL]. heptanoylcarnitine/carnitine mitochondrial shuttle, encoded by KGO74217.1.
- ubiquinone [CCO-MIT-LUM] + (S)-dihydroorotate [CCO-CYTOSOL] -> orotate [CCO-CYTOSOL] + an ubiquinol [CCO-MIT-LUM]. dihydroorotate dehydrogenase, encoded by KGO76989.1.
- ATP [CCO-CYTOSOL] + Na+ [CCO-CYTOSOL] + H2O [CCO-CYTOSOL] -> H+ [CCO-CYTOSOL] + phosphate [CCO-CYTOSOL] + ADP [CCO-CYTOSOL] + Na+ [CCO-EXTRACELLULAR]. no name _3.6.3.7-RXN, encoded by KGO69592.1.
- H+ [CCO-PERI-BAC] + D-galactopyranose [CCO-PERI-BAC] -> H+ [CCO-CYTOSOL] + D-galactopyranose [CCO-CYTOSOL]. no name TRANS-ENZRXN-21, encoded by KGO64457.1 or KGO66012.1 or KGO66506.1 or KGO67694.1 or KGO67736.1 or KGO68311.1 or KGO69387.1 or KGO73202.1.
- L-histidine [CCO-EXTRACELLULAR] <-> L-histidine [CCO-CYTOSOL]. L-histidine permease, encoded by KGO73163.1 or KGO73791.1.
- L-valine [CCO-CYTOSOL] <-> L-valine [CCO-EXTRACELLULAR]. L-valine permease, encoded by KGO73163.1 or KGO73791.1.
- sulfate [CCO-CYTOSOL] <-> sulfate [CCO-EXTRACELLULAR]. sulfate permease, encoded by KGO65583.1 or KGO75420.1.
- ATP [CCO-CYTOSOL] + H2O [CCO-CYTOSOL] + Cd2+ [CCO-CYTOSOL] <-> ADP [CCO-CYTOSOL] + phosphate [CCO-CYTOSOL] + H+ [CCO-CYTOSOL] + Cd2+ [CCO-EXTRACELLULAR]. no name ENZRXN-19219, encoded by KGO68092.1.
- 2'-deoxyinosine [CCO-PERI-BAC] + H+ [CCO-PERI-BAC] -> 2'-deoxyinosine [CCO-CYTOSOL] + H+ [CCO-CYTOSOL]. no name ENZRXN0-7490, encoded by KGO73329.1.
- ATP [CCO-CYTOSOL] + H2O [CCO-CYTOSOL] + H+ [CCO-CYTOSOL] <-> phosphate [CCO-CYTOSOL] + ADP [CCO-CYTOSOL] + 2 H+ [CCO-EXTRACELLULAR]. no name ENZRXN-19237, encoded by KGO63527.1 or KGO64429.1 or KGO75104.1 or KGO75455.1.
- pentadecanoyl-CoA [CCO-CYTOSOL] <-> pentadecanoyl-CoA [CCO-PERI-BAC]. pentadecanoyl-CoA peroxisomal permease, encoded by KGO74009.1.
- L-proline [CCO-CYTOSOL] <-> L-proline [CCO-EXTRACELLULAR]. L-proline permease, encoded by KGO73163.1 or KGO73791.1.
- H+ [CCO-PERI-BAC] + D-xylose [CCO-PERI-BAC] -> H+ [CCO-CYTOSOL] + D-xylose [CCO-CYTOSOL]. no name TRANS-ENZRXN-305, encoded by KGO63812.1 or KGO64457.1 or KGO66012.1 or KGO66509.1 or KGO67694.1 or KGO69469.1 or KGO69771.1 or KGO71868.1 or KGO72670.1 or KGO74708.1 or KGO76831.1 or KGO77834.1.
- L-arginine [CCO-EXTRACELLULAR] <-> L-arginine [CCO-CYTOSOL]. L-arginine permease, encoded by KGO73163.1 or KGO73791.1.
- L-glutamine [CCO-CYTOSOL] <-> L-glutamine [CCO-EXTRACELLULAR]. L-glutamine permease, encoded by KGO73163.1 or KGO73791.1.
- arbutin [CCO-EXTRACELLULAR] + H+ [CCO-EXTRACELLULAR] -> arbutin [CCO-CYTOSOL] + H+ [CCO-CYTOSOL]. no name ENZRXN-22162, encoded by KGO75844.1.
- L-isoleucine [CCO-CYTOSOL] <-> L-isoleucine [CCO-EXTRACELLULAR]. L-isoleucine permease, encoded by KGO73163.1 or KGO73791.1.
- FAD [CCO-CYTOSOL] <-> FAD [CCO-MIT-LUM]. FAD mitochondrial permease, encoded by KGO68460.1.
- L-carnitine [CCO-MIT-LUM] + icosanoylcarnitine [CCO-CYTOSOL] -> icosanoylcarnitine [CCO-MIT-LUM] + L-carnitine [CCO-CYTOSOL]. icosanoylcarnitine/carnitine mitochondrial shuttle, encoded by KGO74217.1.
- uracil [CCO-CYTOSOL] <-> uracil [CCO-EXTRACELLULAR]. uracil permease, encoded by KGO75249.1.
- L-carnitine [CCO-MIT-LUM] + L-palmitoylcarnitine [CCO-CYTOSOL] -> L-carnitine [CCO-CYTOSOL] + L-palmitoylcarnitine [CCO-MIT-LUM]. palmitoylcarnitine/carnitine mitochondrial shuttle, encoded by KGO74217.1.
- a ubiquinone [CCO-PM-BAC-NEG] + NADH [CCO-CYTOSOL] + H+ [CCO-CYTOSOL] -> NAD+ [CCO-CYTOSOL] + an ubiquinol [CCO-PM-BAC-NEG]. no name ENZRXN-21733, encoded by KGO70465.1.
- Cu+ [CCO-CYTOSOL] + H2O [CCO-CYTOSOL] + ATP [CCO-CYTOSOL] <-> H+ [CCO-CYTOSOL] + Cu+ [CCO-EXTRACELLULAR] + phosphate [CCO-CYTOSOL] + ADP [CCO-CYTOSOL]. no name RXN-14455, encoded by KGO64542.1.
- myristoyl-CoA [CCO-CYTOSOL] <-> myristoyl-CoA [CCO-PERI-BAC]. myristoyl-CoA peroxisomal permease, encoded by KGO74009.1.
- L-phenylalanine [CCO-EXTRACELLULAR] <-> L-phenylalanine [CCO-CYTOSOL]. L-phenylalanine permease, encoded by KGO73163.1 or KGO73791.1.
- H2O [CCO-CYTOSOL] + ATP [CCO-CYTOSOL] + Ca2+ [CCO-CYTOSOL] <-> H+ [CCO-CYTOSOL] + ADP [CCO-CYTOSOL] + Ca2+ [CCO-GOLGI-LUM] + phosphate [CCO-CYTOSOL]. no name ENZRXN-16070, encoded by KGO63946.1 or KGO72773.1 or KGO76771.1.
- L-fucose [CCO-PERI-BAC] + H+ [CCO-PERI-BAC] -> H+ [CCO-CYTOSOL] + L-fucose [CCO-CYTOSOL]. Transport of L-fucose, encoded by KGO76772.1 or KGO77870.1.
- H2O [CCO-CYTOSOL] + L-cysteine [CCO-PERI-BAC] + ATP [CCO-CYTOSOL] -> ADP [CCO-CYTOSOL] + phosphate [CCO-CYTOSOL] + H+ [CCO-CYTOSOL] + L-cysteine [CCO-CYTOSOL]. no name ENZRXN0-7898, encoded by KGO67820.1 or KGO70414.1 or KGO76333.1.
- L-cysteine [CCO-CYTOSOL] <-> L-cysteine [CCO-EXTRACELLULAR]. L-cysteine permease, encoded by KGO73163.1 or KGO73791.1.
- L-carnitine [CCO-MIT-LUM] + lauroylcarnitine [CCO-CYTOSOL] -> L-carnitine [CCO-CYTOSOL] + lauroylcarnitine [CCO-MIT-LUM]. lauroylcarnitine/carnitine mitochondrial shuttle, encoded by KGO74217.1.
- nonanoylcarnitine [CCO-CYTOSOL] + L-carnitine [CCO-MIT-LUM] -> nonanoylcarnitine [CCO-MIT-LUM] + L-carnitine [CCO-CYTOSOL]. nonanoylcarnitine/carnitine mitochondrial shuttle, encoded by KGO74217.1.
- Mn2+ [CCO-PERI-BAC] + H+ [CCO-PERI-BAC] -> Mn2+ [CCO-CYTOSOL] + H+ [CCO-CYTOSOL]. Transport of a manganese ion, encoded by KGO78421.1.
- H2O [CCO-IN] + a phospholipid [CCO-IN] + ATP [CCO-IN] -> H+ [CCO-IN] + ADP [CCO-IN] + phosphate [CCO-IN] + a phospholipid [CCO-OUT]. no name _3.6.3.1-RXN, encoded by KGO69716.1 or KGO73787.1.
- L-cystine [CCO-PERI-BAC] + ATP [CCO-CYTOSOL] + H2O [CCO-CYTOSOL] -> H+ [CCO-CYTOSOL] + L-cystine [CCO-CYTOSOL] + phosphate [CCO-CYTOSOL] + ADP [CCO-CYTOSOL]. no name ENZRXN0-7897, encoded by KGO67820.1 or KGO70414.1 or KGO76333.1.
- 4 H+ [CCO-PERI-BAC] + phosphate [CCO-CYTOSOL] + ADP [CCO-CYTOSOL] <-> H2O [CCO-CYTOSOL] + ATP [CCO-CYTOSOL] + 3 H+ [CCO-CYTOSOL]. no name ENZRXN0-7818, encoded by KGO63581.1 or KGO78295.1.
- cytosine [CCO-EXTRACELLULAR] <-> cytosine [CCO-CYTOSOL]. cytosine permease, encoded by KGO76860.1.
- 2'-deoxyuridine [CCO-PERI-BAC] + H+ [CCO-PERI-BAC] -> H+ [CCO-CYTOSOL] + 2'-deoxyuridine [CCO-CYTOSOL]. no name TRANS-ENZRXN-108F, encoded by KGO73329.1.
- H+ [CCO-PERI-BAC] + Zn2+ [CCO-CYTOSOL] -> H+ [CCO-CYTOSOL] + Zn2+ [CCO-PERI-BAC]. no name ENZRXN0-6458, encoded by KGO74211.1.
- L-threonine [CCO-CYTOSOL] <-> L-threonine [CCO-EXTRACELLULAR]. L-threonine permease, encoded by KGO73163.1 or KGO73791.1.
- 4 H+ [CCO-PERI-BAC] + ADP [CCO-CYTOSOL] + phosphate [CCO-CYTOSOL] <-> 3 H+ [CCO-CYTOSOL] + ATP [CCO-CYTOSOL] + H2O [CCO-CYTOSOL]. no name ENZRXN0-7818, encoded by KGO63581.1 or KGO78295.1.
- ammonium [CCO-EXTRACELLULAR] -> ammonium [CCO-CYTOSOL]. no name ENZRXN-15154, encoded by KGO64843.1 or KGO72291.1 or KGO72781.1.
- sn-glycerol 3-phosphate [CCO-IN] + an electron-transfer quinone [CCO-OUT-CCO-IN] -> an electron-transfer quinol [CCO-OUT-CCO-IN] + glycerone phosphate [CCO-IN]. no name ENZRXN-10502, encoded by KGO74538.1 or KGO74539.1.
- L-carnitine [CCO-MIT-LUM] + undecanoylcarnitine [CCO-CYTOSOL] -> undecanoylcarnitine [CCO-MIT-LUM] + L-carnitine [CCO-CYTOSOL]. undecanoylcarnitine/carnitine mitochondrial shuttle, encoded by KGO74217.1.
- stearoylcarnitine [CCO-CYTOSOL] + L-carnitine [CCO-MIT-LUM] -> L-carnitine [CCO-CYTOSOL] + stearoylcarnitine [CCO-MIT-LUM]. stearoylcarnitine/carnitine mitochondrial shuttle, encoded by KGO74217.1.
- stearoyl-CoA [CCO-CYTOSOL] <-> stearoyl-CoA [CCO-PERI-BAC]. stearoyl-CoA peroxisomal permease, encoded by KGO74009.1.
- thymidine [CCO-PERI-BAC] + H+ [CCO-PERI-BAC] -> thymidine [CCO-CYTOSOL] + H+ [CCO-CYTOSOL]. no name TRANS-ENZRXN-108H, encoded by KGO73329.1.
- L-ornithine [CCO-CYTOSOL] -> L-ornithine [CCO-MIT-LUM]. no name ENZRXN-20497, encoded by KGO73289.1 or KGO75791.1 or KGO76468.1.
- L-citrulline [CCO-MIT-LUM] -> L-citrulline [CCO-CYTOSOL]. no name ENZRXN-20496, encoded by KGO73289.1 or KGO75791.1 or KGO76468.1.
- L-serine [CCO-EXTRACELLULAR] <-> L-serine [CCO-CYTOSOL]. L-serine permease, encoded by KGO73163.1 or KGO73791.1.
- ATP [CCO-CYTOSOL] + H2O [CCO-CYTOSOL] + a lipopolysaccharide [CCO-CYTOSOL] -> a lipopolysaccharide [CCO-PERI-BAC] + H+ [CCO-CYTOSOL] + phosphate [CCO-CYTOSOL] + ADP [CCO-CYTOSOL]. no name ENZRXN0-6535, encoded by KGO67820.1 or KGO71896.1 or KGO73433.1 or KGO76333.1.
- (S)-malate [CCO-CYTOSOL] <-> (S)-malate [CCO-PERI-BAC]. malate peroxisomal permease, encoded by KGO67674.1.
- cytidine [CCO-PERI-BAC] + H+ [CCO-PERI-BAC] -> cytidine [CCO-CYTOSOL] + H+ [CCO-CYTOSOL]. no name TRANS-ENZRXN-108B, encoded by KGO73329.1.
- beta-D-galactose [CCO-EXTRACELLULAR] <-> beta-D-galactose [CCO-CYTOSOL]. D-galactose permease, encoded by KGO69483.1 or KGO75012.1.
- alpha-D-glucopyranose [CCO-EXTRACELLULAR] <-> alpha-D-glucopyranose [CCO-CYTOSOL]. alpha-D-glucose permease, encoded by KGO69483.1 or KGO75012.1.
- maltose [CCO-EXTRACELLULAR] <-> maltose [CCO-CYTOSOL]. maltose permease, encoded by KGO76997.1.
- 2 an oxidized c-type cytochrome [CCO-MIT-LUM] + NADPH [CCO-CYTOSOL] -> NADP+ [CCO-CYTOSOL] + 2 a reduced c-type cytochrome [CCO-MIT-LUM]. NADPH:ferricytochrome oxidoreductase, encoded by KGO76390.1.
- L-glutamate [CCO-CYTOSOL] <-> L-glutamate [CCO-EXTRACELLULAR]. L-glutamate permease, encoded by KGO73163.1 or KGO73791.1.
- a 7,8-dihydrofolate [CCO-CYTOSOL] <-> dhf [CCO-MIT-LUM]. mitochondrial transport DHF, no gene assigned.
- H2O [CCO-CYTOSOL] + a polar amino acid [CCO-EXTRACELLULAR] + ATP [CCO-CYTOSOL] <-> ADP [CCO-CYTOSOL] + phosphate [CCO-CYTOSOL] + a polar amino acid [CCO-CYTOSOL]. no name _3.6.3.21-RXN, encoded by KGO67820.1 or KGO70414.1 or KGO76333.1.
- H2O [CCO-CYTOSOL] + ATP [CCO-CYTOSOL] + Ca2+ [CCO-CYTOSOL] <-> H+ [CCO-CYTOSOL] + Ca2+ [CCO-RGH-ER-LUM] + phosphate [CCO-CYTOSOL] + ADP [CCO-CYTOSOL]. no name ENZRXN-16070, encoded by KGO63946.1 or KGO72773.1 or KGO76771.1.
- heptadecanoylcarnitine [CCO-CYTOSOL] + L-carnitine [CCO-MIT-LUM] -> L-carnitine [CCO-CYTOSOL] + heptadecanoylcarnitine [CCO-MIT-LUM]. heptadecanoylcarnitine/carnitine mitochondrial shuttle, encoded by KGO74217.1.
- acetaldehyde [CCO-CYTOSOL] <-> acetaldehyde mitochondrion [CCO-MIT-LUM]. acetaldehyde mitochondrial membrane diffusion, encoded by unknown gene.
- acetate [CCO-CYTOSOL] <-> acetate mitochondrial [CCO-MIT-LUM]. acetate mitochondrial membrane diffusion, encoded by unknown gene.
- acetoacetate [CCO-CYTOSOL] <-> acetoacetate mitochondrial [CCO-MIT-LUM]. acetoacetate mitochondrial membrane diffusion, encoded by unknown gene.
- CO2 [CCO-CYTOSOL] <-> CO2 mitochondrial [CCO-MIT-LUM]. CO2 mitochondrial membrane diffusion, encoded by unknown gene.
- ethanol [CCO-CYTOSOL] <-> ethanol mitochondrial [CCO-MIT-LUM]. ethanol mitochondrial membrane diffusion, encoded by unknown gene.
- hydrogen sulfide [CCO-CYTOSOL] <-> H2S mitochondrial [CCO-MIT-LUM]. H2S mitochondrial membrane diffusion, encoded by unknown gene.
- ammonia [CCO-CYTOSOL] <-> NH3 mitochondrial [CCO-MIT-LUM]. NH3 mitochondrial membrane diffusion, encoded by unknown gene.
- oxygen [CCO-CYTOSOL] <-> O2 mitochondrial [CCO-MIT-LUM]. O2 mitochondrial membrane diffusion, encoded by unknown gene.
- D-glucopyranose [CCO-OUT] + an electron-transfer quinone [CCO-CYTOSOL] + 2 H+ [CCO-IN] -> D-glucono-1,5-lactone [CCO-OUT] + an electron-transfer quinol [CCO-CYTOSOL] + 2 H+ [CCO-OUT]. no name ENZRXN-21687, encoded by KGO68073.1.
- an electron-transfer quinol [CCO-CYTOSOL] + an oxidized c-type cytochrome [CCO-OUT] -> 2 H+ [CCO-IN] + an electron-transfer quinone [CCO-CYTOSOL] + a reduced c-type cytochrome [CCO-OUT]. no name RXN-15816, encoded by KGO78145.1.

Genes: KGO69483.1, KGO75012.1, KGO69687.1, KGO74009.1, KGO74217.1, KGO67934.1, KGO71227.1, KGO70465.1, KGO73163.1, KGO73791.1, KGO76956.1, KGO73383.1, KGO78183.1, KGO73329.1, KGO63581.1, KGO78295.1, KGO78205.1, KGO63587.1, KGO64399.1, KGO74984.1, KGO68240.1, KGO72144.1, KGO72291.1, KGO75249.1, KGO78321.1, KGO75871.1, KGO76860.1, KGO69618.1, KGO73985.1, KGO76398.1, KGO77496.1, KGO71146.1, KGO71896.1, KGO73433.1, KGO78229.1, KGO76997.1, KGO67820.1, KGO70414.1, KGO76333.1, KGO65463.1, KGO75391.1, KGO74423.1, KGO69622.1, KGO69623.1, KGO74196.1, KGO64457.1, KGO67694.1, KGO67990.1, KGO69273.1, KGO69771.1, KGO72670.1, KGO73501.1, KGO77427.1, KGO74538.1, KGO74539.1, KGO63812.1, KGO66012.1, KGO66509.1, KGO67736.1, KGO68311.1, KGO68435.1, KGO68786.1, KGO72691.1, KGO73202.1, KGO71700.1, KGO69524.1, KGO75842.1, KGO76989.1, KGO69592.1, KGO66506.1, KGO69387.1, KGO65583.1, KGO75420.1, KGO68092.1, KGO63527.1, KGO64429.1, KGO75104.1, KGO75455.1, KGO68073.1, KGO69469.1, KGO71868.1, KGO74708.1, KGO76831.1, KGO77834.1, KGO64078.1, KGO75844.1, KGO78145.1, KGO68460.1, KGO74848.1, KGO64542.1, KGO63946.1, KGO72773.1, KGO76771.1, KGO76772.1, KGO77870.1, KGO78421.1, KGO69716.1, KGO73787.1, KGO74211.1, KGO64843.1, KGO72781.1, KGO74298.1, KGO73289.1, KGO75791.1, KGO76468.1, KGO67674.1, KGO76390.1